Organism: Mycobacteroides chelonae. Proteins placed by automatic annotation (unreviewed entries).

Member: ribonucleoside-diphosphate reductase (EC 1.17.4.1). Genes: BKG84_19205 (A0A1S1LJZ7), BKG84_19045 (A0A1S1M965)
  a 2'-deoxyribonucleoside 5'-diphosphate + [thioredoxin]-disulfide + H2O = a ribonucleoside 5'-diphosphate + [thioredoxin]-dithiol [RHEA:23252]

Pathway: DNA replication (genetic information processing) in Mycobacteroides chelonae.
